UDP-alpha-D-glucuronate biosynthesis in Chordeiles acutipennis

Class: Nucleotide-sugar biosynthesis. Proteins placed by automatic annotation (unreviewed entries).

Sub-pathway: UDP-alpha-D-glucuronate from UDP-alpha-D-glucose
Step 1 of 1: UDP-glucose 6-dehydrogenase (EC 1.1.1.22). Genes: Ugdh (CHOACU_R09297, A0A7L0TRN5)
  UDP-alpha-D-glucose + 2 NAD(+) + H2O = UDP-alpha-D-glucuronate + 2 NADH + 3 H(+) [RHEA:23596]
